# Photosynthesis > photophosphorylation > photosystem II > photosynthetic acclimation > regulatory phosphorylation

Organism: Digitaria exilis
Source: MapMan bin assignment (PLAZA 5.0)

Photosynthesis > photophosphorylation > photosystem II > photosynthetic acclimation > regulatory phosphorylation > protein kinase (STN7) (1):
- Dexi3A01G0017300

Photosynthesis > photophosphorylation > photosystem II > photosynthetic acclimation > regulatory phosphorylation > phosphatase (PPH1/TAP38) (2):
- Dexi5A01G0017230
- Dexi5B01G0017580

Photosynthesis > photophosphorylation > photosystem II > photosynthetic acclimation > regulatory phosphorylation > phosphatase (PBCP) (2):
Dexi5B01G0005810, Dexi5A01G0005380

Identifier: 1.1.1.5.1
Parent bin: Photosynthesis > photophosphorylation > photosystem II > photosynthetic acclimation
Child terms with annotated genes: Photosynthesis > photophosphorylation > photosystem II > photosynthetic acclimation > regulatory phosphorylation > protein kinase (STN7) (1); Photosynthesis > photophosphorylation > photosystem II > photosynthetic acclimation > regulatory phosphorylation > phosphatase (PPH1/TAP38) (2); Photosynthesis > photophosphorylation > photosystem II > photosynthetic acclimation > regulatory phosphorylation > phosphatase (PBCP) (2)
